Organism: Arabidopsis thaliana
Source: MapMan bin assignment (PLAZA 5.0)

Genes assigned to this bin (2):
- PIS1 (phosphatidylinositol synthase 1)
- PIS2 (Putative CDP-diacylglycerol-inositol 3-phosphatidyltransferase 2)

MapMan bin: Multi-process regulation > phosphatidylinositol and inositol phosphate system > biosynthesis > phosphatidylinositol synthase (PIS)
Identifier: 27.5.1.1
Parent bin: Multi-process regulation > phosphatidylinositol and inositol phosphate system > biosynthesis
